Natural killer cell mediated cytotoxicity - Bubalus kerabau (carabao)
KEGG pathway bke04650
Organism: Bubalus kerabau (carabao) (Eukaryotes > Animals > Mammals > Artiodactyla)
Derived from the reference map by orthology, which does not show that the pathway is active here.
Only part of this genome's gene assignments is listed here.
Class: Organismal Systems > Immune system

Interactions and regulation (reference wiring, genes placed by orthology)
Key: -> activation, -| inhibition, => induced expression, =| repressed expression, --- binding, -+- dissociation, ..> indirect effect, -/- lost interaction, ... state change.
PTPN11 -| VAV2/VAV1/VAV3; LAT/LAT2 (dephosphorylation)
VAV2/VAV1/VAV3 -> RAC1/RAC2
RAC1/RAC2 -> PAK1
PAK1 -> MAP2K1/MAP2K2 (phosphorylation)
MAP2K1/MAP2K2 -> MAPK1/MAPK3 (phosphorylation)
MAPK1/MAPK3 ..> TNF; CSF2; IFNG
IFNG -> IFNGR1/IFNGR2; IFNAR1 group (IFNAR1, IFNAR2, IFNGR1, IFNGR2)
IFNGR1/IFNGR2 ..> FAS
IFNAR1 group ..> TNFSF10
LAT/LAT2 -> GRB2
GRB2 -> SOS2/SOS1
SOS2/SOS1 -> HRAS/KRAS/NRAS
HRAS/KRAS/NRAS -> BRAF/RAF1/ARAF
BRAF/RAF1/ARAF -> MAP2K1/MAP2K2 (phosphorylation)
129625677 [ICAM1] -> the complex of ITGAL + ITGB2
129625677 [ICAM1] -> the complex of ITGB2 + ITGAL
the complex of ITGB2 + ITGAL -> PTK2B; VAV2/VAV1/VAV3
PTK2B -> RAC1/RAC2
SH3BP2 --- VAV2/VAV1/VAV3; PLCG1/PLCG2
PLCG1/PLCG2 -> VAV2/VAV1/VAV3
FYN -> FCER1G; CD247 (phosphorylation)
CD247 -> SYK
CD247 --- 129655922 [FCGR3]; NCR3
SYK -> PIK3CA group (PIK3CA, PIK3CB, PIK3CD, PIK3R2, PIK3R1, PIK3R3); SHC1 group (SHC1, SHC2, SHC3, SHC4)
SYK -> LAT/LAT2; LAT (phosphorylation)
SHC1 group -> GRB2
PIK3CA group -> RAC1/RAC2
LAT -> GRB2; PLCG1/PLCG2
FCER1G -> SYK
FCER1G --- 129655922 [FCGR3]; NCR3
CD48 -> CD244
CD244 -> SH2D1B; SH2D1A; LAT
SH2D1A -> FYN
FYN -> CD244 (phosphorylation)
HCST -> PLCG1/PLCG2; PIK3CA group; GRB2
PPP3CB group (PPP3CB, PPP3CC, PPP3CA, PPP3R1, PPP3R2) -> NFATC2/NFATC1 (dephosphorylation)
NFATC2/NFATC1 ..> TNF; CSF2
IFNG/129651528 [IFNB]/129651532 [IFNB] -> IFNAR1 group
129633887 [GZMB] -> CASP3; BID

Genes
PIK3CA (129643848): phosphatidylinositol-4,5-bisphosphate 3-kinase catalytic subunit alpha/beta/delta [K00922; EC 2.7.1.153]
PIK3CB (129644127): phosphatidylinositol-4,5-bisphosphate 3-kinase catalytic subunit alpha/beta/delta [K00922; EC 2.7.1.153]
PIK3CD (129653077): phosphatidylinositol-4,5-bisphosphate 3-kinase catalytic subunit alpha/beta/delta [K00922; EC 2.7.1.153]
PLCG1 (129625944): phosphatidylinositol phospholipase C, gamma-1 [K01116; EC 3.1.4.11]
129633887: duodenase-1-like [K01353; EC 3.4.21.79]
CASP3 (129643179): caspase 3 [K02187; EC 3.4.22.56]
PIK3R2 (129623668): phosphoinositide-3-kinase regulatory subunit alpha/beta/delta [K02649]
PIK3R1 (129633234): phosphoinositide-3-kinase regulatory subunit alpha/beta/delta [K02649]
PIK3R3 (129655509): phosphoinositide-3-kinase regulatory subunit alpha/beta/delta [K02649]
PRKCA (129648527): classical protein kinase C alpha type [K02677; EC 2.7.11.13]
HRAS (129652171): GTPase HRas [K02833]
SOS2 (129621308): son of sevenless [K03099]
SOS1 (129622942): son of sevenless [K03099]
TNF (129647542): tumor necrosis factor superfamily, member 2 [K03156]
PPP3CB (129620024): serine/threonine-protein phosphatase 2B catalytic subunit [K04348; EC 3.1.3.16]
PPP3CC (129650338): serine/threonine-protein phosphatase 2B catalytic subunit [K04348; EC 3.1.3.16]
PPP3CA (129657531): serine/threonine-protein phosphatase 2B catalytic subunit [K04348; EC 3.1.3.16]
GRB2 (129648635): growth factor receptor-bound protein 2 [K04364]
BRAF (129659580): B-Raf proto-oncogene serine/threonine-protein kinase [K04365; EC 2.7.11.1]
RAF1 (129634939): RAF proto-oncogene serine/threonine-protein kinase [K04366; EC 2.7.11.1]
MAP2K1 (129620923): mitogen-activated protein kinase kinase 1 [K04368; EC 2.7.12.2]
MAP2K2 (129627606): mitogen-activated protein kinase kinase 2 [K04369; EC 2.7.12.2]
MAPK1 (129629641): mitogen-activated protein kinase 1/3 [K04371; EC 2.7.11.24]
MAPK3 (129637806): mitogen-activated protein kinase 1/3 [K04371; EC 2.7.11.24]
FAS (129636661): tumor necrosis factor receptor superfamily member 6 [K04390]
RAC1 (129638016): Ras-related C3 botulinum toxin substrate 1 [K04392]
PAK1 (129652614): serine/threonine-protein kinase PAK 1 [K04409; EC 2.7.11.1]
NFATC1 (129636252): nuclear factor of activated T-cells, cytoplasmic 1 [K04446]
IFNG (129641652): interferon gamma [K04687]
TNFSF10 (129643881): tumor necrosis factor ligand superfamily member 10 [K04721]
BID (129643276): BH3 interacting domain death agonist [K04726]
IFNAR1 (129643319): interferon receptor 1 [K05130]
IFNAR2 (129643320): interferon receptor 2 [K05131]
IFNGR1 (129620057): interferon gamma receptor 1 [K05132]
IFNGR2 (129643318): interferon gamma receptor 2 [K05133]
129651528: interferon beta-3 [K05415]
129651532: interferon beta-3 [K05415]
CSF2 (129642099): granulocyte-macrophage colony-stimulating factor [K05427]
FYN (129619798): tyrosine-protein kinase Fyn [K05703; EC 2.7.10.2]
ITGAL (129637387): integrin alpha L [K05718]
VAV2 (129623736): guanine nucleotide exchange factor VAV [K05730]
VAV1 (129626742): guanine nucleotide exchange factor VAV [K05730]
VAV3 (129655034): guanine nucleotide exchange factor VAV [K05730]
SYK (129650528): spleen tyrosine kinase [K05855; EC 2.7.10.2]
LCK (129647895): lymphocyte cell-specific protein tyrosine kinase [K05856; EC 2.7.10.2]
PLCG2 (129630901): phosphatidylinositol phospholipase C, gamma-2 [K05859; EC 3.1.4.11]
PTK2B (129650391): focal adhesion kinase 2 [K05871; EC 2.7.10.2]
PPP3R1 (129623273): serine/threonine-protein phosphatase 2B regulatory subunit [K06268]
PPP3R2 (129650561): serine/threonine-protein phosphatase 2B regulatory subunit [K06268]
SHC1 (129654671): SHC-transforming protein 1 [K06279]
CD247 (129656548): CD3Z antigen, zeta polypeptide [K06453]
129655922: low affinity immunoglobulin gamma Fc receptor III [K06463]
ITGB2 (129644276): integrin beta 2 [K06464]
CD48 (129655932): CD48 antigen [K06479]
129625677: intercellular adhesion molecule 1 [K06490]
CD244 (129655929): natural killer cell receptor 2B4 [K06582]
NCR3 (129647544): natural cytotoxicity triggering receptor 3 [K06743]
PTPN11 (129630170): tyrosine-protein phosphatase non-receptor type 11 [K07293; EC 3.1.3.48]
LAT (129637562): linker for activation of T cells family member 1 [K07362]
PRF1 (129641828): perforin 1 [K07818]
KRAS (129646279): GTPase KRas [K07827]
NRAS (129654901): GTPase NRas [K07828]
RAC2 (129647002): Ras-related C3 botulinum toxin substrate 2 [K07860]
FCER1G (129656624): high affinity immunoglobulin epsilon receptor subunit gamma [K07983]
SH3BP2 (129658166): SH3-domain binding protein 2 [K07984]
129620118: UL16-binding protein 3-like isoform X1 [K07986]
129620148: LOW QUALITY PROTEIN: UL16-binding protein 3-like [K07986]
HCST (129631682): hematopoietic cell signal transducer [K07988]
SH2D1B (129655917): SH2 domain-containing protein 1B [K07989]
SH2D1A (129638659): SH2 domain-containing protein 1A [K07990]
ARAF (129638604): A-Raf proto-oncogene serine/threonine-protein kinase [K08845; EC 2.7.11.1]
NFATC2 (129626107): nuclear factor of activated T-cells, cytoplasmic 2 [K17332]
SHC2 (129642198): SHC-transforming protein 2 [K17447]
SHC3 (129651700): SHC-transforming protein 3 [K17448]
SHC4 (129621498): SHC-transforming protein 4 [K17449]
PRKCB (129637479): classical protein kinase C beta type [K19662; EC 2.7.11.13]
PRKCG (129630740): classical protein kinase C gamma type [K19663; EC 2.7.11.13]
LAT2 (129638071): linker for activation of T-cells family member 2 [K26356]
